Target: Yrdc
Organism: Rattus norvegicus (translated from human by orthology)
Identifier: Q499R4
Protein name: Threonylcarbamoyl-AMP synthase

Regulation collected from pathway and interaction resources:
A0A0G2JSI8 regulates transcription of Yrdc [HTRIdb; PMID 20610535]